One subsystem of EMBL GEMs Mycoplasma mobile 163K, a genome-scale metabolic model of Mycoplasma mobile 163K: 3 reactions and 3 genes.
The model file names no subsystems; reactions are grouped by the subsystem or pathway that their identifiers have in BiGG, VMH, KEGG or MetaCyc, so a group may be only a fragment of its pathway.

1. Calcium transport via ABC system, EC 3.6.3.8
   ATP [cytosol] + H2O [cytosol] + Calcium [extracellular space] => ADP [cytosol] + Calcium [cytosol] + H+ [cytosol] + Phosphate [cytosol]

2. NAD transhydrogenase, EC 1.6.1.3
   Nicotinamide adenine dinucleotide + Nicotinamide adenine dinucleotide phosphate - reduced => Nicotinamide adenine dinucleotide - reduced + Nicotinamide adenine dinucleotide phosphate  (cytosol)
   Genes: WP_011264695.1

3. Thioredoxin reductase (NADPH), EC 1.8.1.9
   H+ + Nicotinamide adenine dinucleotide phosphate - reduced + Oxidized thioredoxin => Nicotinamide adenine dinucleotide phosphate + Reduced thioredoxin  (cytosol)
   Genes: WP_011264663.1 or WP_011264704.1

Genes: WP_011264695.1, WP_011264663.1, WP_011264704.1

Subsystem: Oxidative Phosphorylation